A KEGG organism pathway
Organism: Thioclava litoralis (Prokaryotes > Bacteria > Alphaproteobacteria > Thioclava)
Genes are placed on KEGG's reference pathway by orthology. The organism may not use every step.
Only part of this genome's gene assignments is listed here.

Reactions
* 3-Oxohexanoyl-CoA <=> Butanoyl-CoA + Acetyl-CoA. Acetyl-CoA + Butanoyl-CoA <=> CoA + 3-Oxohexanoyl-CoA (R01177, EC 2.3.1.9). Catalysed by acetyl-CoA C-acetyltransferase: RPE78_05465, RPE78_14595.
* Acetoacetyl-CoA <=> Acetyl-CoA. 2 Acetyl-CoA <=> CoA + Acetoacetyl-CoA (R00238, EC 2.3.1.9). Catalysed by acetyl-CoA C-acetyltransferase: RPE78_05465, RPE78_14595.
* Primary alcohol <=> Aldehyde. Primary alcohol + NAD+ <=> Aldehyde + NADH + H+ (R00623, EC 1.1.1.1). Catalysed by alcohol dehydrogenase, propanol-preferring: adhP (RPE78_11400).
* Aldehyde <=> Fatty acid. Aldehyde + NAD+ + H2O <=> Fatty acid + NADH + H+ (R00631, EC 1.2.1.3). Catalysed by aldehyde dehydrogenase (NAD+): RPE78_07190.

Name of this pathway: Fatty acid degradation - Thioclava litoralis
KEGG pathway tlb00071
Class: Metabolism > Lipid metabolism
